Organism: Pseudomonas thivervalensis. Proteins placed by automatic annotation (unreviewed entries).

Sub-pathway: 2-oxobutanoate from L-threonine
Step 1 of 1: threonine ammonia-lyase (EC 4.3.1.19). Genes: ilvA (CEQ51_03425, A0A1G7LGQ0), ilvA (CEQ51_19000, A0A2Z4ZE15)
  L-threonine = 2-oxobutanoate + NH4(+) [RHEA:22108]

Sub-pathway: L-isoleucine from 2-oxobutanoate
Step 1 of 4: acetolactate synthase (EC 2.2.1.6). Genes: CEQ51_05335 (A0A176NQ25), ilvB (CEQ51_05340, A0A176NQA3)
  2 pyruvate + H(+) = (2S)-2-acetolactate + CO2 [RHEA:25249]
Step 2 of 4: ketol-acid reductoisomerase (NADP(+)) (EC 1.1.1.86); ketol-acid reductoisomerase [NAD(P)(+)] (EC 1.1.1.383). Genes: ilvC (CEQ51_05330, A0A176NPV8)
  (2R)-2,3-dihydroxy-3-methylbutanoate + NADP(+) = (2S)-2-acetolactate + NADPH + H(+) [RHEA:22068]
  (2R,3R)-2,3-dihydroxy-3-methylpentanoate + NADP(+) = (S)-2-ethyl-2-hydroxy-3-oxobutanoate + NADPH + H(+) [RHEA:13493]
Step 3 of 4: dihydroxy-acid dehydratase (EC 4.2.1.9). Genes: ilvD (CEQ51_26800, A0A176NL60)
  (2R,3R)-2,3-dihydroxy-3-methylpentanoate = (S)-3-methyl-2-oxopentanoate + H2O [RHEA:27694]
  (2R)-2,3-dihydroxy-3-methylbutanoate = 3-methyl-2-oxobutanoate + H2O [RHEA:24809]
Step 4 of 4: branched-chain-amino-acid transaminase (EC 2.6.1.42). Genes: CEQ51_02040 (A0A176NTV3)
  L-isoleucine + 2-oxoglutarate = (S)-3-methyl-2-oxopentanoate + L-glutamate [RHEA:24801]
  L-valine + 2-oxoglutarate = 3-methyl-2-oxobutanoate + L-glutamate [RHEA:24813]
  L-leucine + 2-oxoglutarate = 4-methyl-2-oxopentanoate + L-glutamate [RHEA:18321]

Pathway: L-isoleucine biosynthesis (amino-acid biosynthesis) in Pseudomonas thivervalensis.
